# Cell wall organisation > hemicellulose > xylan > biosynthesis > glucuronosyltransferase activities > glucuronosyltransferase (GUX)

Organism: Beta vulgaris
Source: MapMan bin assignment (PLAZA 5.0)

Genes assigned to this bin (4):
EL10Ac1g01477, EL10Ac6g15272, EL10Ac1g01730, EL10Ac4g09348

Identifier: 21.2.2.1.2.1
Parent bin: Cell wall organisation > hemicellulose > xylan > biosynthesis > glucuronosyltransferase activities
